# Protein translocation > peroxisome > importomer translocation system > receptor monoubiquitination system > membrane anchor component Pex22

Organism: Utricularia gibba
Source: MapMan bin assignment (PLAZA 5.0)

Genes assigned to this bin (2):
- unitig_21.g20003
- unitig_578.g16774

Identifier: 23.4.1.3.3
Parent bin: Protein translocation > peroxisome > importomer translocation system > receptor monoubiquitination system
